EMBL GEMs Acinetobacter apis ANC 5114: Anaplerotic Reactions
Organism: Acinetobacter apis ANC 5114
5 reactions and 7 genes.
The model file names no subsystems; reactions are grouped by the subsystem or pathway that their identifiers have in BiGG, VMH, KEGG or MetaCyc, so a group may be only a fragment of its pathway.

- L-Malate + NAD+ → CO2 + NADH + Pyruvate in the cytosol. Malic enzyme (NAD) (EC 1.1.1.39), encoded by WP_088824091.1.
- L-Malate + NADP+ → CO2 + NADPH + Pyruvate in the cytosol. Malic enzyme (NADP) (EC 1.1.1.40), encoded by WP_088822307.1.
- H2O + Diphosphate → H+ + 2 Phosphate in the cytosol. Inorganic diphosphatase (EC 3.6.1.1), encoded by WP_088822345.1 or WP_088823198.1 or WP_088823409.1 or WP_088824173.1.
- H2O + Inorganic triphosphate → H+ + Phosphate + Diphosphate in the cytosol. Inorganic triphosphatase (EC 3.6.1.25), encoded by WP_088822345.1 or WP_088823198.1.
- CO2 + H2O + Phosphoenolpyruvate → H+ + Oxaloacetate + Phosphate in the cytosol. Phosphoenolpyruvate carboxylase (EC 4.1.1.31), encoded by WP_088823695.1.